Organism: Homo sapiens

Components:
- GIGYF1 (GRB10-interacting GYF protein 1, UniProt O75420)
- DDX6 (Probable ATP-dependent RNA helicase DDX6, UniProt P26196)
- PUM1 (Pumilio homolog 1, UniProt Q14671)
- LSM12 (Protein LSM12, UniProt Q3MHD2)
- CHD6 (ATP-dependent chromatin remodeler CHD6, UniProt Q8TD26)
- ATXN2L (Ataxin-2-like protein, UniProt Q8WWM7)
- TRIM11 (E3 ubiquitin-protein ligase TRIM11, UniProt Q96F44)
- DMRTB1 (Doublesex- and mab-3-related transcription factor B1, UniProt Q96MA1)
- ATXN2 (Ataxin-2, UniProt Q99700)
- MCRIP2 (MAPK regulated corepressor interacting protein 2, UniProt Q9BUT9)

hu.MAP: huMAP3_13164.1
Evidence: machine learning method evidence used in automatic assertion (ECO:0008004)

Complex: Predicted complex ATXN2-ATXN2L-CHD6-DDX6 and others
Complex Portal accession: CPX-13401